Subunit: TAOK1
Organism: Homo sapiens

Predicted complexes listed under this subunit:
TAOK1, LRRC47 [hu.MAP]
TAOK1, SRBD1 [Havugimana2012]
PUS10, TAOK1, ABITRAM [hu.MAP2]
PUS10, TAOK1, ABITRAM, ZHX2 [hu.MAP2]
PUS10, TAOK1, ABITRAM, ZHX1, ZHX2 [hu.MAP2]
STK25, PUS10, TAOK1, LHX9, ABITRAM, ZHX1, ZHX2 [hu.MAP2]